AGORA2 Achromobacter insuavis AXX A: Glycerophospholipid metabolism (part 1 of 2)
Organism: Achromobacter insuavis AXX A
183 reactions and 25 genes.

reaction | equation | compartment | EC | gene rule | PMID
AIHPDCOATA: 14-methyl-hexa-decanoyl-ACP[acyl-carrier-protein] transferase | 14-methyl-hexa-decanoyl-ACP + CoA ⇌ acyl carrier protein + fa12coa,Anteiso-C17:0 CoA Anteisoheptadecanoyl-CoA | cytosol | 2.3.1.180 | Achromobacter_insuavis_AXX_A__.RAST.CDS.3519 or Achromobacter_insuavis_AXX_A__.RAST.CDS.13 | -
2MBCOATA: 2-methylbutanoyl-CoA[acyl-carrier-protein] transferase | 2-methylbutanoyl-CoA(4-) + acyl carrier protein ⇌ 2-methylbutanoyl-ACP,2-methylbutyryl-ACP + CoA | cytosol | 2.3.1.180 | Achromobacter_insuavis_AXX_A__.RAST.CDS.13 or Achromobacter_insuavis_AXX_A__.RAST.CDS.3519 | -
AIPDCOATA: 12-methyl-tetra-decanoyl-ACP[acyl-carrier-protein] transferase | 12-methyl-tetra-decanoyl-ACP + CoA ⇌ acyl carrier protein + fa4coa,Anteiso-C15:0 CoA Anteisopentadecanoyl-CoA | cytosol | 2.3.1.180 | Achromobacter_insuavis_AXX_A__.RAST.CDS.13 or Achromobacter_insuavis_AXX_A__.RAST.CDS.3519 | -
IBCOATA: 2-methylpropionyl-CoA[acyl-carrier-protein] transferase | acyl carrier protein + isobutyryl-CoA(4-) ⇌ 2-methylpropionyl-ACP,isobutyryl-ACP + CoA | cytosol | 2.3.1.180 | Achromobacter_insuavis_AXX_A__.RAST.CDS.13 or Achromobacter_insuavis_AXX_A__.RAST.CDS.3519 | -
IHDCOATA: 14-methyl-pentadecanoyl-ACP[acyl-carrier-protein] transferase | 14-methyl-pentadecanoyl-ACP + CoA ⇌ acyl carrier protein + fa6coa,Iso-C16:0 CoA Isohexadecanoyl-CoA | cytosol | 2.3.1.180 | Achromobacter_insuavis_AXX_A__.RAST.CDS.3519 or Achromobacter_insuavis_AXX_A__.RAST.CDS.13 | -
IHPDCOATA: 15-methyl-hexa-decanoyl-ACP[acyl-carrier-protein] transferase | 15-methyl-hexa-decanoyl-ACP + CoA ⇌ acyl carrier protein + fa11coa, Iso-C17:0 CoA Isoheptadecanoyl-CoA | cytosol | 2.3.1.180 | Achromobacter_insuavis_AXX_A__.RAST.CDS.13 or Achromobacter_insuavis_AXX_A__.RAST.CDS.3519 | -
IPDCOATA: 13-methyl-tetra-decanoyl-ACP[acyl-carrier-protein] transferase | 13-methyl-tetra-decanoyl-ACP + CoA ⇌ acyl carrier protein + fa3coa,Iso-C15:0 CoA Isopentadecanoyl-CoA | cytosol | 2.3.1.180 | Achromobacter_insuavis_AXX_A__.RAST.CDS.13 or Achromobacter_insuavis_AXX_A__.RAST.CDS.3519 | -
ITDCOATA: 12-methyl-tridecanoyl-ACP[acyl-carrier-protein] transferase | 12-methyl-tridecanoyl-ACP + CoA ⇌ acyl carrier protein + fa1coa,Iso-C14:0 CoA Isotetradecanoyl-CoA | cytosol | 2.3.1.180 | Achromobacter_insuavis_AXX_A__.RAST.CDS.13 or Achromobacter_insuavis_AXX_A__.RAST.CDS.3519 | -
IVCOATA: 3-methylbutanoyl-CoA[acyl-carrier-protein] transferase | acyl carrier protein + Isovaleryl-CoA ⇌ 3-methylbutanoyl-ACP,isovaleryl-ACP + CoA | cytosol | 2.3.1.180 | Achromobacter_insuavis_AXX_A__.RAST.CDS.3519 or Achromobacter_insuavis_AXX_A__.RAST.CDS.13 | -
PMTCOATA: hexadecanoyl-ACP[acyl-carrier-protein] transferase | CoA + Palmitoyl-ACP (n-C16:0ACP) ⇌ acyl carrier protein + Palmitoyl-CoA (n-C16:0CoA) | cytosol | 2.3.1.180 | Achromobacter_insuavis_AXX_A__.RAST.CDS.3519 or Achromobacter_insuavis_AXX_A__.RAST.CDS.13 | -
STCOATA: stearyl-ACP[acyl-carrier-protein] transferase | CoA + Octadecanoyl-ACP (n-C18:0ACP) ⇌ acyl carrier protein + Stearoyl-CoA (n-C18:0CoA) | cytosol | 2.3.1.180 | Achromobacter_insuavis_AXX_A__.RAST.CDS.3519 or Achromobacter_insuavis_AXX_A__.RAST.CDS.13 | -
TDCOATA: tetradecanoyl-ACP[acyl-carrier-protein] transferase | CoA + Myristoyl-ACP (n-C14:0ACP) ⇌ acyl carrier protein + Tetradecanoyl-CoA (n-C14:0CoA) | cytosol | 2.3.1.180 | Achromobacter_insuavis_AXX_A__.RAST.CDS.3519 or Achromobacter_insuavis_AXX_A__.RAST.CDS.13 | -
ACOAAGPAT140: myristoyl-1-acylglycerol-3-phosphate O-acyltransferase | 1-tetradecanoyl-sn-glycerol 3-phosphate + Tetradecanoyl-CoA (n-C14:0CoA) → CoA + 1,2-ditetradecanoyl-sn-glycerol 3-phosphate | cytosol | 2.3.1.51 | Achromobacter_insuavis_AXX_A__.RAST.CDS.3050 or Achromobacter_insuavis_AXX_A__.RAST.CDS.6279 | -
DASYN140: CDP-diacylglycerol synthetase (n-C14:0) | CTP + H+ + 1,2-ditetradecanoyl-sn-glycerol 3-phosphate → CDP-1,2-ditetradecanoylglycerol + Diphosphate | cytosol | 2.7.7.41 | Achromobacter_insuavis_AXX_A__.RAST.CDS.4572 | -
PGSA140: Phosphatidylglycerol synthase (n-C14:0) | CDP-1,2-ditetradecanoylglycerol + Glycerol 3-phosphate → CMP + H+ + Phosphatidylglycerophosphate (ditetradecanoyl, n-C14:0) | cytosol | 2.7.8.5 | Achromobacter_insuavis_AXX_A__.RAST.CDS.495 | -
PGPP140: phosphatidylglycerol phosphate phosphatase (n-C14:0) | H2O + Phosphatidylglycerophosphate (ditetradecanoyl, n-C14:0) → Phosphatidylglycerol (ditetradecanoyl, n-C14:0) + phosphate | cytosol | 3.1.3.27 | Achromobacter_insuavis_AXX_A__.RAST.CDS.1283 or Achromobacter_insuavis_AXX_A__.RAST.CDS.3429 | -
CLPNS140: myristoyl-cardiolipin synthase | 2 Phosphatidylglycerol (ditetradecanoyl, n-C14:0) ⇌ cardiolipin (tetratetradecanoyl, n-C14:0) + Glycerol | cytosol | 2.7.8.- | Achromobacter_insuavis_AXX_A__.RAST.CDS.1932 or Achromobacter_insuavis_AXX_A__.RAST.CDS.991 or Achromobacter_insuavis_AXX_A__.RAST.CDS.412 or Achromobacter_insuavis_AXX_A__.RAST.CDS.101 or Achromobacter_insuavis_AXX_A__.RAST.CDS.3902 or Achromobacter_insuavis_AXX_A__.RAST.CDS.100 | -
CLPNS160: palmitoyl-cardiolipin synthase | 2 Phosphatidylglycerol (dihexadecanoyl, n-C16:0) ⇌ cardiolipin (tetrahexadecanoyl, n-C16:0) + Glycerol | cytosol | 2.7.8.- | Achromobacter_insuavis_AXX_A__.RAST.CDS.1932 or Achromobacter_insuavis_AXX_A__.RAST.CDS.100 or Achromobacter_insuavis_AXX_A__.RAST.CDS.3902 or Achromobacter_insuavis_AXX_A__.RAST.CDS.101 or Achromobacter_insuavis_AXX_A__.RAST.CDS.412 or Achromobacter_insuavis_AXX_A__.RAST.CDS.991 | -
CLPNS180: stearoyl-cardiolipin synthase | 2 Phosphatidylglycerol (dioctadecanoyl, n-C18:0) ⇌ cardiolipin (tetraoctadecanoyl, n-C18:0) + Glycerol | cytosol | 2.7.8.- | Achromobacter_insuavis_AXX_A__.RAST.CDS.1932 or Achromobacter_insuavis_AXX_A__.RAST.CDS.101 or Achromobacter_insuavis_AXX_A__.RAST.CDS.3902 or Achromobacter_insuavis_AXX_A__.RAST.CDS.100 or Achromobacter_insuavis_AXX_A__.RAST.CDS.412 or Achromobacter_insuavis_AXX_A__.RAST.CDS.991 | -
CLPNSAI15: anteisopentadecanoyl-cardiolipin synthase | 2 Phosphatidylglycerol (12-methyl-tetradecanoyl, anteiso-C15) ⇌ cardiolipin (12-methyl-tetradecanoyl, anteiso-C15) + Glycerol | cytosol | 2.7.8.- | Achromobacter_insuavis_AXX_A__.RAST.CDS.991 or Achromobacter_insuavis_AXX_A__.RAST.CDS.412 or Achromobacter_insuavis_AXX_A__.RAST.CDS.3902 or Achromobacter_insuavis_AXX_A__.RAST.CDS.101 or Achromobacter_insuavis_AXX_A__.RAST.CDS.100 or Achromobacter_insuavis_AXX_A__.RAST.CDS.1932 | -
CLPNSAI17: anteisoheptadecanoyl-cardiolipin synthase | 2 Phosphatidylglycerol (14-methyl-hexadecanoyl, anteiso-C17) ⇌ cardiolipin (14-methyl-hexadecanoyl, anteiso-C17) + Glycerol | cytosol | 2.7.8.- | Achromobacter_insuavis_AXX_A__.RAST.CDS.1932 or Achromobacter_insuavis_AXX_A__.RAST.CDS.100 or Achromobacter_insuavis_AXX_A__.RAST.CDS.3902 or Achromobacter_insuavis_AXX_A__.RAST.CDS.101 or Achromobacter_insuavis_AXX_A__.RAST.CDS.991 or Achromobacter_insuavis_AXX_A__.RAST.CDS.412 | -
CLPNSI14: isotetradecanoyl-cardiolipin synthase | 2 Phosphatidylglycerol (12-methyltridecanoyl, iso-C14) ⇌ cardiolipin (12-methyl-tridecanoyl, iso-C14) + Glycerol | cytosol | 2.7.8.- | Achromobacter_insuavis_AXX_A__.RAST.CDS.1932 or Achromobacter_insuavis_AXX_A__.RAST.CDS.412 or Achromobacter_insuavis_AXX_A__.RAST.CDS.991 or Achromobacter_insuavis_AXX_A__.RAST.CDS.3902 or Achromobacter_insuavis_AXX_A__.RAST.CDS.101 or Achromobacter_insuavis_AXX_A__.RAST.CDS.100 | -
CLPNSI15: isopentadecanoyl-cardiolipin synthase | 2 Phosphatidylglycerol (13-methyltetradecanoyl, iso-C15) ⇌ cardiolipin (13-methyl-tetradecanoyl, iso-C15) + Glycerol | cytosol | 2.7.8.- | Achromobacter_insuavis_AXX_A__.RAST.CDS.3902 or Achromobacter_insuavis_AXX_A__.RAST.CDS.101 or Achromobacter_insuavis_AXX_A__.RAST.CDS.100 or Achromobacter_insuavis_AXX_A__.RAST.CDS.991 or Achromobacter_insuavis_AXX_A__.RAST.CDS.412 or Achromobacter_insuavis_AXX_A__.RAST.CDS.1932 | -
CLPNSI16: isohexadecanoyl-cardiolipin synthase | 2 Phosphatidylglycerol (14-methylpentadecanoyl, iso-C16) ⇌ cardiolipin (14-methyl-pentadecanoyl, iso-C16) + Glycerol | cytosol | 2.7.8.- | Achromobacter_insuavis_AXX_A__.RAST.CDS.1932 or Achromobacter_insuavis_AXX_A__.RAST.CDS.412 or Achromobacter_insuavis_AXX_A__.RAST.CDS.991 or Achromobacter_insuavis_AXX_A__.RAST.CDS.3902 or Achromobacter_insuavis_AXX_A__.RAST.CDS.101 or Achromobacter_insuavis_AXX_A__.RAST.CDS.100 | -
CLPNSI17: isoheptadecanoyl-cardiolipin synthase | 2 Phosphatidylglycerol (15-methyl-hexadecanoyl, iso-C17) ⇌ cardiolipin (15-methyl-hexadecanoyl, iso-C17) + Glycerol | cytosol | 2.7.8.- | Achromobacter_insuavis_AXX_A__.RAST.CDS.101 or Achromobacter_insuavis_AXX_A__.RAST.CDS.3902 or Achromobacter_insuavis_AXX_A__.RAST.CDS.100 or Achromobacter_insuavis_AXX_A__.RAST.CDS.412 or Achromobacter_insuavis_AXX_A__.RAST.CDS.991 or Achromobacter_insuavis_AXX_A__.RAST.CDS.1932 | -
GLYCDx: Glycerol dehydrogenase | Glycerol + NAD+ → glycerone + H+ + NADH | cytosol | 1.1.1.6 | Achromobacter_insuavis_AXX_A__.RAST.CDS.167 | -
GLYK: Glycerol Kinase | ATP + Glycerol → ADP + Glycerol 3-phosphate + H+ | cytosol | 2.7.1.30 | Achromobacter_insuavis_AXX_A__.RAST.CDS.2682 | -
G3PAT120: glycerol-3-phosphate acyltransferase (C12:0) | Dodecanoyl-ACP (n-C12:0ACP) + Glycerol 3-phosphate → 1-acyl-sn-glycerol 3-phosphate(2-) + acyl carrier protein | cytosol | 2.3.1.15 | Achromobacter_insuavis_AXX_A__.RAST.CDS.3517 and unknown gene | -
AGPAT120: 1-tetradecanoyl-sn-glycerol 3-phosphate O-acyltransferase (n-C12:0) | 1-acyl-sn-glycerol 3-phosphate(2-) + Dodecanoyl-ACP (n-C12:0ACP) → acyl carrier protein + 1,2-didodecanoyl-sn-glycerol 3-phosphate | cytosol | 2.3.1.51 | Achromobacter_insuavis_AXX_A__.RAST.CDS.3050 or Achromobacter_insuavis_AXX_A__.RAST.CDS.6279 | -
DASYN120: CDP-diacylglycerol synthetase (n-C12:0) | CTP + H+ + 1,2-didodecanoyl-sn-glycerol 3-phosphate → CDP-1,2-didodecanoylglycerol + Diphosphate | cytosol | 2.7.7.41 | Achromobacter_insuavis_AXX_A__.RAST.CDS.4572 | -
PGSA120: Phosphatidylglycerol synthase (n-C12:0) | CDP-1,2-didodecanoylglycerol + Glycerol 3-phosphate → CMP + H+ + Phosphatidylglycerophosphate (didodecanoyl, n-C12:0) | cytosol | 2.7.8.5 | Achromobacter_insuavis_AXX_A__.RAST.CDS.495 | -
PGPP120: phosphatidylglycerol phosphate phosphatase (n-C14:0) | H2O + Phosphatidylglycerophosphate (didodecanoyl, n-C12:0) → Phosphatidylglycerol (didodecanoyl, n-C12:0) + phosphate | cytosol | 3.1.3.27 | Achromobacter_insuavis_AXX_A__.RAST.CDS.1283 or Achromobacter_insuavis_AXX_A__.RAST.CDS.3429 | -
PSSA120: Phosphatidylserine syntase (n-C12:0) | CDP-1,2-didodecanoylglycerol + L-serine → CMP + H+ + phosphatidylserine (didodecanoyl, n-C12:0) | cytosol | 2.7.8.8 | Achromobacter_insuavis_AXX_A__.RAST.CDS.3311 | -
PSD120: Phosphatidylserine decarboxylase (n-C12:0) | H+ + phosphatidylserine (didodecanoyl, n-C12:0) → CO2 + phosphatidylethanolamine (didodecanoyl, n-C12:0) | cytosol | 4.1.1.65 | Achromobacter_insuavis_AXX_A__.RAST.CDS.4935 | -
LPLIPAL1A120: Lysophospholipase L1 (2-acylglycerophosphotidate, n-C12:0) | 1-acyl-sn-glycerol 3-phosphate(2-) + H2O → laurate + Glycerol 3-phosphate + H+ | cytosol | 3.1.1.5 | Achromobacter_insuavis_AXX_A__.RAST.CDS.2595 | -
G3PAT140: glycerol-3-phosphate acyltransferase (C14:0) | Glycerol 3-phosphate + Myristoyl-ACP (n-C14:0ACP) → 1-tetradecanoyl-sn-glycerol 3-phosphate + acyl carrier protein | cytosol | 2.3.1.15 | unknown gene and Achromobacter_insuavis_AXX_A__.RAST.CDS.3517 | -
AGPAT140: 1-tetradecanoyl-sn-glycerol 3-phosphate O-acyltransferase (n-C14:0) | 1-tetradecanoyl-sn-glycerol 3-phosphate + Myristoyl-ACP (n-C14:0ACP) → acyl carrier protein + 1,2-ditetradecanoyl-sn-glycerol 3-phosphate | cytosol | 2.3.1.51 | Achromobacter_insuavis_AXX_A__.RAST.CDS.3050 or Achromobacter_insuavis_AXX_A__.RAST.CDS.6279 | -
LPLIPAL1A140: Lysophospholipase L1 (2-acylglycerophosphotidate, n-C14:0) | 1-tetradecanoyl-sn-glycerol 3-phosphate + H2O → Glycerol 3-phosphate + H+ + tetradecanoate (n-C14:0) | cytosol | 3.1.1.5 | Achromobacter_insuavis_AXX_A__.RAST.CDS.2595 | -
G3PAT141: glycerol-3-phosphate acyltransferase (C14:1) | Glycerol 3-phosphate + cis-tetradec-7-enoyl-[acyl-carrier protein] (n-C14:1) → 1-tetradec-7-enoyl-sn-glycerol 3-phosphate + acyl carrier protein | cytosol | 2.3.1.15 | unknown gene and Achromobacter_insuavis_AXX_A__.RAST.CDS.3517 | -
AGPAT141: 1-tetradec-7-enoyl-sn-glycerol 3-phosphate O-acyltransferase (n-C14:1) | 1-tetradec-7-enoyl-sn-glycerol 3-phosphate + cis-tetradec-7-enoyl-[acyl-carrier protein] (n-C14:1) → acyl carrier protein + 1,2-ditetradec-7-enoyl-sn-glycerol 3-phosphate | cytosol | 2.3.1.51 | Achromobacter_insuavis_AXX_A__.RAST.CDS.3050 or Achromobacter_insuavis_AXX_A__.RAST.CDS.6279 | -
DASYN141: CDP-diacylglycerol synthetase (n-C14:1) | CTP + H+ + 1,2-ditetradec-7-enoyl-sn-glycerol 3-phosphate → CDP-1,2-ditetradec-7-enoylglycerol + Diphosphate | cytosol | 2.7.7.41 | Achromobacter_insuavis_AXX_A__.RAST.CDS.4572 | -
PGSA141: Phosphatidylglycerol synthase (n-C14:1) | CDP-1,2-ditetradec-7-enoylglycerol + Glycerol 3-phosphate → CMP + H+ + Phosphatidylglycerophosphate (ditetradec-7-enoyl, n-C14:1) | cytosol | 2.7.8.5 | Achromobacter_insuavis_AXX_A__.RAST.CDS.495 | -
PGPP141: phosphatidylglycerol phosphate phosphatase (n-C14:1) | H2O + Phosphatidylglycerophosphate (ditetradec-7-enoyl, n-C14:1) → Phosphatidylglycerol (ditetradec-7-enoyl, n-C14:1) + phosphate | cytosol | 3.1.3.27 | Achromobacter_insuavis_AXX_A__.RAST.CDS.1283 or Achromobacter_insuavis_AXX_A__.RAST.CDS.3429 | -
PSSA141: Phosphatidylserine syntase (n-C14:1) | CDP-1,2-ditetradec-7-enoylglycerol + L-serine → CMP + H+ + phosphatidylserine (ditetradec-7-enoyl, n-C14:1) | cytosol | 2.7.8.8 | Achromobacter_insuavis_AXX_A__.RAST.CDS.3311 | -
PSD141: Phosphatidylserine decarboxylase (n-C14:1) | H+ + phosphatidylserine (ditetradec-7-enoyl, n-C14:1) → CO2 + phosphatidylethanolamine (ditetradec-7-enoyl, n-C14:1) | cytosol | 4.1.1.65 | Achromobacter_insuavis_AXX_A__.RAST.CDS.4935 | -
LPLIPAL1A141: Lysophospholipase L1 (2-acylglycerophosphotidate, n-C14:1) | 1-tetradec-7-enoyl-sn-glycerol 3-phosphate + H2O → Glycerol 3-phosphate + H+ + tetradecenoate (n-C14:1) | cytosol | 3.1.1.5 | Achromobacter_insuavis_AXX_A__.RAST.CDS.2595 | -
G3PAT160: glycerol-3-phosphate acyltransferase (C16:0) | Glycerol 3-phosphate + Palmitoyl-ACP (n-C16:0ACP) → 1-hexadecanoyl-sn-glycerol 3-phosphate + acyl carrier protein | cytosol | 2.3.1.15 | unknown gene and Achromobacter_insuavis_AXX_A__.RAST.CDS.3517 | -
ACOAAGPAT160: palmitoyl-1-acylglycerol-3-phosphate O-acyltransferase | 1-hexadecanoyl-sn-glycerol 3-phosphate + Palmitoyl-CoA (n-C16:0CoA) → CoA + 1,2-dihexadecanoyl-sn-glycerol 3-phosphate | cytosol | 2.3.1.51 | Achromobacter_insuavis_AXX_A__.RAST.CDS.3050 or Achromobacter_insuavis_AXX_A__.RAST.CDS.6279 | -
DASYN160: CDP-diacylglycerol synthetase (n-C16:0) | CTP + H+ + 1,2-dihexadecanoyl-sn-glycerol 3-phosphate → CDP-1,2-dihexadecanoylglycerol + Diphosphate | cytosol | 2.7.7.41 | Achromobacter_insuavis_AXX_A__.RAST.CDS.4572 | -
PGSA160: Phosphatidylglycerol synthase (n-C16:0) | CDP-1,2-dihexadecanoylglycerol + Glycerol 3-phosphate → CMP + H+ + Phosphatidylglycerophosphate (dihexadecanoyl, n-C16:0) | cytosol | 2.7.8.5 | Achromobacter_insuavis_AXX_A__.RAST.CDS.495 | -
PGPP160: phosphatidylglycerol phosphate phosphatase (n-C16:0) | H2O + Phosphatidylglycerophosphate (dihexadecanoyl, n-C16:0) → Phosphatidylglycerol (dihexadecanoyl, n-C16:0) + phosphate | cytosol | 3.1.3.27 | Achromobacter_insuavis_AXX_A__.RAST.CDS.1283 or Achromobacter_insuavis_AXX_A__.RAST.CDS.3429 | -
PSSA160: Phosphatidylserine syntase (n-C16:0) | CDP-1,2-dihexadecanoylglycerol + L-serine → CMP + H+ + phosphatidylserine (dihexadecanoyl, n-C16:0) | cytosol | 2.7.8.8 | Achromobacter_insuavis_AXX_A__.RAST.CDS.3311 | -
PSD160: Phosphatidylserine decarboxylase (n-C16:0) | H+ + phosphatidylserine (dihexadecanoyl, n-C16:0) → CO2 + phosphatidylethanolamine (dihexadecanoyl, n-C16:0) | cytosol | 4.1.1.65 | Achromobacter_insuavis_AXX_A__.RAST.CDS.4935 | -
AGPAT160: 1-hexadecanoyl-sn-glycerol 3-phosphate O-acyltransferase (n-C16:0) | 1-hexadecanoyl-sn-glycerol 3-phosphate + Palmitoyl-ACP (n-C16:0ACP) → acyl carrier protein + 1,2-dihexadecanoyl-sn-glycerol 3-phosphate | cytosol | 2.3.1.51 | Achromobacter_insuavis_AXX_A__.RAST.CDS.6279 or Achromobacter_insuavis_AXX_A__.RAST.CDS.3050 | -
LPLIPAL1A160: Lysophospholipase L1 (2-acylglycerophosphotidate, n-C16:0) | 1-hexadecanoyl-sn-glycerol 3-phosphate + H2O → Glycerol 3-phosphate + H+ + Hexadecanoate (n-C16:0) | cytosol | 3.1.1.5 | Achromobacter_insuavis_AXX_A__.RAST.CDS.2595 | -
G3PAT161: glycerol-3-phosphate acyltransferase (C16:1) | Glycerol 3-phosphate + cis-hexadec-9-enoyl-[acyl-carrier protein] (n-C16:1) → 1-hexadec-9-enoyl-sn-glycerol 3-phosphate + acyl carrier protein | cytosol | 2.3.1.15 | unknown gene and Achromobacter_insuavis_AXX_A__.RAST.CDS.3517 | -
AGPAT161: 1-hexadec-7-enoyl-sn-glycerol 3-phosphate O-acyltransferase (n-C16:1) | 1-hexadec-9-enoyl-sn-glycerol 3-phosphate + cis-hexadec-9-enoyl-[acyl-carrier protein] (n-C16:1) → acyl carrier protein + 1,2-dihexadec-9-enoyl-sn-glycerol 3-phosphate | cytosol | 2.3.1.51 | Achromobacter_insuavis_AXX_A__.RAST.CDS.3050 or Achromobacter_insuavis_AXX_A__.RAST.CDS.6279 | -
DASYN161: CDP-diacylglycerol synthetase (n-C16:1) | CTP + H+ + 1,2-dihexadec-9-enoyl-sn-glycerol 3-phosphate → CDP-1,2-dihexadec-9-enoylglycerol + Diphosphate | cytosol | 2.7.7.41 | Achromobacter_insuavis_AXX_A__.RAST.CDS.4572 | -
PGSA161: Phosphatidylglycerol synthase (n-C16:1) | CDP-1,2-dihexadec-9-enoylglycerol + Glycerol 3-phosphate → CMP + H+ + Phosphatidylglycerophosphate (dihexadec-9-enoyl, n-C16:1) | cytosol | 2.7.8.5 | Achromobacter_insuavis_AXX_A__.RAST.CDS.495 | -
PGPP161: phosphatidylglycerol phosphate phosphatase (n-C16:1) | H2O + Phosphatidylglycerophosphate (dihexadec-9-enoyl, n-C16:1) → Phosphatidylglycerol (dihexadec-9-enoyl, n-C16:1) + phosphate | cytosol | 3.1.3.27 | Achromobacter_insuavis_AXX_A__.RAST.CDS.1283 or Achromobacter_insuavis_AXX_A__.RAST.CDS.3429 | -
PSSA161: Phosphatidylserine syntase (n-C16:1) | CDP-1,2-dihexadec-9-enoylglycerol + L-serine → CMP + H+ + phosphatidylserine (dihexadec-9-enoyl, n-C16:1) | cytosol | 2.7.8.8 | Achromobacter_insuavis_AXX_A__.RAST.CDS.3311 | -
PSD161: Phosphatidylserine decarboxylase (n-C16:1) | H+ + phosphatidylserine (dihexadec-9-enoyl, n-C16:1) → CO2 + phosphatidylethanolamine (dihexadec-9enoyl, n-C16:1) | cytosol | 4.1.1.65 | Achromobacter_insuavis_AXX_A__.RAST.CDS.4935 | -
LPLIPAL1A161: Lysophospholipase L1 (2-acylglycerophosphotidate, n-C16:1) | 1-hexadec-9-enoyl-sn-glycerol 3-phosphate + H2O → Glycerol 3-phosphate + H+ + Hexadecenoate (n-C16:1) | cytosol | 3.1.1.5 | Achromobacter_insuavis_AXX_A__.RAST.CDS.2595 | -
G3PAT180: glycerol-3-phosphate acyltransferase (C18:0) | Glycerol 3-phosphate + Octadecanoyl-ACP (n-C18:0ACP) → 1-octadecanoyl-sn-glycerol 3-phosphate + acyl carrier protein | cytosol | 2.3.1.15 | Achromobacter_insuavis_AXX_A__.RAST.CDS.3517 and unknown gene | -
ACOAAGPAT180: stearoyl-1-acylglycerol-3-phosphate O-acyltransferase | 1-octadecanoyl-sn-glycerol 3-phosphate + Stearoyl-CoA (n-C18:0CoA) → CoA + 1,2-dioctadecanoyl-sn-glycerol 3-phosphate | cytosol | 2.3.1.51 | Achromobacter_insuavis_AXX_A__.RAST.CDS.6279 or Achromobacter_insuavis_AXX_A__.RAST.CDS.3050 | -
DASYN180: CDP-diacylglycerol synthetase (n-C18:0) | CTP + H+ + 1,2-dioctadecanoyl-sn-glycerol 3-phosphate → CDP-1,2-dioctadecanoylglycerol + Diphosphate | cytosol | 2.7.7.41 | Achromobacter_insuavis_AXX_A__.RAST.CDS.4572 | -
PGSA180: Phosphatidylglycerol synthase (n-C18:0) | CDP-1,2-dioctadecanoylglycerol + Glycerol 3-phosphate → CMP + H+ + Phosphatidylglycerophosphate (dioctadecanoyl, n-C18:0) | cytosol | 2.7.8.5 | Achromobacter_insuavis_AXX_A__.RAST.CDS.495 | -
PGPP180: phosphatidylglycerol phosphate phosphatase (n-C18:0) | H2O + Phosphatidylglycerophosphate (dioctadecanoyl, n-C18:0) → Phosphatidylglycerol (dioctadecanoyl, n-C18:0) + phosphate | cytosol | 3.1.3.27 | Achromobacter_insuavis_AXX_A__.RAST.CDS.1283 or Achromobacter_insuavis_AXX_A__.RAST.CDS.3429 | -
PSSA180: Phosphatidylserine syntase (n-C18:0) | CDP-1,2-dioctadecanoylglycerol + L-serine → CMP + H+ + phosphatidylserine (dioctadecanoyl, n-C18:0) | cytosol | 2.7.8.8 | Achromobacter_insuavis_AXX_A__.RAST.CDS.3311 | -
PSD180: Phosphatidylserine decarboxylase (n-C18:0) | H+ + phosphatidylserine (dioctadecanoyl, n-C18:0) → CO2 + phosphatidylethanolamine (dioctadecanoyl, n-C18:0) | cytosol | 4.1.1.65 | Achromobacter_insuavis_AXX_A__.RAST.CDS.4935 | -
AGPAT180: 1-octadecanoyl-sn-glycerol 3-phosphate O-acyltransferase (n-C18:0) | 1-octadecanoyl-sn-glycerol 3-phosphate + Octadecanoyl-ACP (n-C18:0ACP) → acyl carrier protein + 1,2-dioctadecanoyl-sn-glycerol 3-phosphate | cytosol | 2.3.1.51 | Achromobacter_insuavis_AXX_A__.RAST.CDS.3050 or Achromobacter_insuavis_AXX_A__.RAST.CDS.6279 | -
LPLIPAL1A180: Lysophospholipase L1 (2-acylglycerophosphotidate, n-C18:0) | 1-octadecanoyl-sn-glycerol 3-phosphate + H2O → Glycerol 3-phosphate + H+ + octadecanoate (n-C18:0) | cytosol | 3.1.1.5 | Achromobacter_insuavis_AXX_A__.RAST.CDS.2595 | -
G3PAT181: glycerol-3-phosphate acyltransferase (C18:1) | Glycerol 3-phosphate + cis-octadec-11-enoyl-[acyl-carrier protein] (n-C18:1) → 1-octadec-11-enoyl-sn-glycerol 3-phosphate + acyl carrier protein | cytosol | 2.3.1.15 | unknown gene and Achromobacter_insuavis_AXX_A__.RAST.CDS.3517 | -
AGPAT181: 1-octadec-7-enoyl-sn-glycerol 3-phosphate O-acyltransferase (n-C18:1) | 1-octadec-11-enoyl-sn-glycerol 3-phosphate + cis-octadec-11-enoyl-[acyl-carrier protein] (n-C18:1) → acyl carrier protein + 1,2-dioctadec-11-enoyl-sn-glycerol 3-phosphate | cytosol | 2.3.1.51 | Achromobacter_insuavis_AXX_A__.RAST.CDS.3050 or Achromobacter_insuavis_AXX_A__.RAST.CDS.6279 | -
DASYN181: CDP-diacylglycerol synthetase (n-C18:1) | CTP + H+ + 1,2-dioctadec-11-enoyl-sn-glycerol 3-phosphate → CDP-1,2-dioctadec-11-enoylglycerol + Diphosphate | cytosol | 2.7.7.41 | Achromobacter_insuavis_AXX_A__.RAST.CDS.4572 | -
PGSA181: Phosphatidylglycerol synthase (n-C18:1) | CDP-1,2-dioctadec-11-enoylglycerol + Glycerol 3-phosphate → CMP + H+ + Phosphatidylglycerophosphate (dioctadec-11-enoyl, n-C18:1) | cytosol | 2.7.8.5 | Achromobacter_insuavis_AXX_A__.RAST.CDS.495 | -
PGPP181: phosphatidylglycerol phosphate phosphatase (n-C18:1) | H2O + Phosphatidylglycerophosphate (dioctadec-11-enoyl, n-C18:1) → Phosphatidylglycerol (dioctadec-11-enoyl, n-C18:1) + phosphate | cytosol | 3.1.3.27 | Achromobacter_insuavis_AXX_A__.RAST.CDS.1283 or Achromobacter_insuavis_AXX_A__.RAST.CDS.3429 | -
PSSA181: Phosphatidylserine syntase (n-C18:1) | CDP-1,2-dioctadec-11-enoylglycerol + L-serine → CMP + H+ + phosphatidylserine (dioctadec-11-enoyl, n-C18:1) | cytosol | 2.7.8.8 | Achromobacter_insuavis_AXX_A__.RAST.CDS.3311 | -
PSD181: Phosphatidylserine decarboxylase (n-C18:1) | H+ + phosphatidylserine (dioctadec-11-enoyl, n-C18:1) → CO2 + phosphatidylethanolamine (dioctadec-11-enoyl, n-C18:1) | cytosol | 4.1.1.65 | Achromobacter_insuavis_AXX_A__.RAST.CDS.4935 | -
LPLIPAL1A181: Lysophospholipase L1 (2-acylglycerophosphotidate, n-C18:1) | 1-octadec-11-enoyl-sn-glycerol 3-phosphate + H2O → Glycerol 3-phosphate + H+ + octadecenoate (n-C18:1) | cytosol | 3.1.1.5 | Achromobacter_insuavis_AXX_A__.RAST.CDS.2595 | -
G3PATAI15: anteisopentadecanoyl-glycerol-3-phosphate O-acyltransferase | fa4coa,Anteiso-C15:0 CoA Anteisopentadecanoyl-CoA + Glycerol 3-phosphate + H+ → 1-anteisopentadecanoyl-sn-glycerol 3-phosphate (12-methyl-tetradecanoyl, anteiso-C15) + CoA | cytosol | 2.3.1.15 | unknown gene and Achromobacter_insuavis_AXX_A__.RAST.CDS.3517 | -
ACOAAGPATAI15: anteisopentadecanoyl-1-acylglycerol-3-phosphate O-acyltransferase | 1-anteisopentadecanoyl-sn-glycerol 3-phosphate (12-methyl-tetradecanoyl, anteiso-C15) + fa4coa,Anteiso-C15:0 CoA Anteisopentadecanoyl-CoA → CoA + H+ + 1,2-dianteisopentadecanoyl-sn-glycerol 3-phosphate (12-methyl-tetradecanoyl, anteiso-C15) | cytosol | 2.3.1.51 | Achromobacter_insuavis_AXX_A__.RAST.CDS.6279 or Achromobacter_insuavis_AXX_A__.RAST.CDS.3050 | -
DASYNAI15: anteisopentadecanoyl-phosphatidate cytidylyltransferase | CTP + H+ + 1,2-dianteisopentadecanoyl-sn-glycerol 3-phosphate (12-methyl-tetradecanoyl, anteiso-C15) → CDP-1,2-dianteisopentadecanoylglycerol (12-methyl-tetradecanoyl, anteiso-C15) + Diphosphate | cytosol | 2.7.7.41 | Achromobacter_insuavis_AXX_A__.RAST.CDS.4572 | -
PGSAAI15: anteisopentadecanoyl-CDPdiacylglycerolsn-glycerol-3-phosphate 3-phosphatidyltransferase | CDP-1,2-dianteisopentadecanoylglycerol (12-methyl-tetradecanoyl, anteiso-C15) + Glycerol 3-phosphate → CMP + H+ + Phosphatidylglycerophosphate (12-methyl-tetradecanoyl, anteiso-C15) | cytosol | 2.7.8.5 | Achromobacter_insuavis_AXX_A__.RAST.CDS.495 | -
PGPPAI15: anteisopentadecanoyl-Phosphatidylglycerophosphate phosphohydrolase | H2O + Phosphatidylglycerophosphate (12-methyl-tetradecanoyl, anteiso-C15) → Phosphatidylglycerol (12-methyl-tetradecanoyl, anteiso-C15) + phosphate | cytosol | 3.1.3.27 | Achromobacter_insuavis_AXX_A__.RAST.CDS.1283 or Achromobacter_insuavis_AXX_A__.RAST.CDS.3429 | -
PSSAAI15: anteisopentadecanoyl-CDPdiacylglycerol-serine O-phosphatidyltransferase | CDP-1,2-dianteisopentadecanoylglycerol (12-methyl-tetradecanoyl, anteiso-C15) + L-serine → CMP + H+ + Phosphatidylserine (12-methyl-tetradecanoyl, anteiso-C15) | cytosol | 2.7.8.8 | Achromobacter_insuavis_AXX_A__.RAST.CDS.3311 | -
PSDAI15: anteisopentadecanoyl-phosphatidylserine decarboxylase | H+ + Phosphatidylserine (12-methyl-tetradecanoyl, anteiso-C15) → CO2 + Phosphatidylethanolamine (12-methyl-tetradecanoyl, anteiso-C15) | cytosol | 4.1.1.65 | Achromobacter_insuavis_AXX_A__.RAST.CDS.4935 | -
G3PATAI17: anteisoheptadecanoyl-glycerol-3-phosphate O-acyltransferase | fa12coa,Anteiso-C17:0 CoA Anteisoheptadecanoyl-CoA + Glycerol 3-phosphate → 1-anteisoheptadecanoyl-sn-glycerol 3-phosphate (14-methyl-hexadecanoyl, anteiso-C17) + CoA | cytosol | 2.3.1.15 | unknown gene and Achromobacter_insuavis_AXX_A__.RAST.CDS.3517 | -
ACOAAGPATAI17: anteisoheptadecanoyl-1-acylglycerol-3-phosphate O-acyltransferase | 1-anteisoheptadecanoyl-sn-glycerol 3-phosphate (14-methyl-hexadecanoyl, anteiso-C17) + fa12coa,Anteiso-C17:0 CoA Anteisoheptadecanoyl-CoA → CoA + 1,2-dianteisoheptadecanoyl-sn-glycerol 3-phosphate (14-methyl-hexadecanoyl, anteiso-C17) | cytosol | 2.3.1.51 | Achromobacter_insuavis_AXX_A__.RAST.CDS.3050 or Achromobacter_insuavis_AXX_A__.RAST.CDS.6279 | -